Pyrimidine synthesis in Enterobacter cancerogenus ATCC 35316
Subsystem of AGORA2 Enterobacter cancerogenus ATCC 35316, a genome-scale metabolic model of Enterobacter cancerogenus ATCC 35316, version 2.01. It holds 24 reactions and 20 genes.

- 2 ATP + L-glutamine + H2O + Bicarbonate -> 2 ADP + Carbamoyl phosphate + L-glutamate + 2 H+ + phosphate in the cytosol. Carbamoyl-Phosphate Synthase (Glutamine-Hydrolysing) (EC 6.3.5.5), encoded by 500639.8.488_1.peg or 500639.8.489_4.peg. Rhea 18636; KEGG R00575; MetaNetX MNXR96485.
- L-aspartate + Carbamoyl phosphate -> N-Carbamoyl-L-aspartate + H+ + phosphate in the cytosol. aspartate carbamoyltransferase (EC 2.1.3.2), encoded by 500639.8.4029_5.peg. Rhea 20016; KEGG R01397; MetaNetX MNXR96080.
- (S)-dihydroorotate + H2O <-> N-Carbamoyl-L-aspartate + H+ in the cytosol. Dihydroorotase (EC 3.5.2.3), encoded by 500639.8.884_6.peg. Rhea 24299; KEGG R01993; MetaNetX MNXR97428.
- ATP + L-glutamine + H2O + UTP -> ADP + CTP + L-glutamate + 2 H+ + phosphate in the cytosol. CTP Synthase (Glutamine) (EC 6.3.4.2), encoded by 500639.8.3373_19.peg or 500639.8.973_19.peg. Rhea 26429; KEGG R00573; MetaNetX MNXR96945.
- (S)-dihydroorotate + Ubiquinone-8 -> Orotate + Ubiquinol-8 in the cytosol. dihydoorotic acid dehydrogenase (quinone8) (EC 1.3.5.2), encoded by 500639.8.794_7.peg. MetaNetX MNXR68704.
- Orotate + 5-Phospho-alpha-D-ribose 1-diphosphate -> Orotidine 5-phosphate + Diphosphate in the cytosol. Orotidine-5-phosphate pyrophosphate phosphoribosyltransferase (EC 2.4.2.10), encoded by 500639.8.2668_13.peg. MetaNetX MNXR69599.
- H+ + Orotidine 5-phosphate -> CO2 + UMP in the cytosol. Orotidine-5-Phosphate Decarboxylase (EC 4.1.1.23), encoded by 500639.8.1524_14.peg. Rhea 11599; KEGG R00965; MetaNetX MNXR102190.
- (S)-dihydroorotate + Menaquinone 8 -> Menaquinol 8 + Orotate in the cytosol. dihydroorotic acid (menaquinone-8) (EC 1.3.5.2), encoded by 500639.8.794_7.peg. MetaNetX MNXR26702.
- (S)-dihydroorotate + O2 -> Hydrogen peroxide + Orotate in the cytosol. (S)-Dihydroorotateoxygen oxidoreductase (EC 1.3.3.1), encoded by 500639.8.peg.794. MetaNetX MNXR1569.
- ATP + Uridine -> ADP + H+ + UMP in the cytosol. Uridine Kinase (ATP:Uridine) (EC 2.7.1.213, 2.7.1.48), encoded by 500639.8.peg.1990. KEGG R00964; MetaNetX MNXR105162.
- Cytidine + dCTP -> CMP + dCDP + H+ in the cytosol. cytidine kinase (dCTP:Cytidine) (EC 2.7.1.48), encoded by 500639.8.peg.1990. MetaNetX MNXR73903.
- Cytidine + dUTP -> CMP + dUDP + H+ in the cytosol. cytidine kinase (dUTP:Cytidine) (EC 2.7.1.48), encoded by 500639.8.peg.1990. MetaNetX MNXR73904.
- Cytidine + dATP -> CMP + dADP + H+ in the cytosol. cytidine kinase (dATP:Cytidine) (EC 2.7.1.48), encoded by 500639.8.peg.1990. MetaNetX MNXR59265.
- Cytidine + dGTP -> CMP + dGDP + H+ in the cytosol. cytidine kinase (dGTP:Cytidine) (EC 2.7.1.48), encoded by 500639.8.peg.1990. MetaNetX MNXR73843.
- Cytidine + dTTP -> CMP + dTDP + H+ in the cytosol. cytidine kinase (dTTP:Cytidine) (EC 2.7.1.48), encoded by 500639.8.peg.1990. MetaNetX MNXR73844.
- GTP + Uridine -> GDP + H+ + UMP in the cytosol. uridine kinase (GTP:Uridine) (EC 2.7.1.48), encoded by 500639.8.peg.1990. KEGG R00968; MetaNetX MNXR105163.
- ITP(3-) + Uridine -> H+ + IDP(3-) + UMP in the cytosol. uridine kinase (ITP:Uridine) (EC 2.7.1.48), encoded by 500639.8.peg.1990. KEGG R00970; MetaNetX MNXR105164.
- Uridine + UTP -> H+ + UDP + UMP in the cytosol. uridine kinase (UTP:Uridine) (EC 2.7.1.48), encoded by 500639.8.peg.1990. MetaNetX MNXR73712.
- dCTP + Uridine -> dCDP + H+ + UMP in the cytosol. uridine kinase (dCTP:Uridine) (EC 2.7.1.48), encoded by 500639.8.peg.1990. MetaNetX MNXR73895.
- dUTP + Uridine -> dUDP + H+ + UMP in the cytosol. uridine kinase (dUTP:Uridine) (EC 2.7.1.48), encoded by 500639.8.peg.1990. MetaNetX MNXR73896.
- dATP + Uridine -> dADP + H+ + UMP in the cytosol. uridine kinase (dATP:Uridine) (EC 2.7.1.48), encoded by 500639.8.peg.1990. MetaNetX MNXR59266.
- dGTP + Uridine -> dGDP + H+ + UMP in the cytosol. uridine kinase (dGTP:Uridine) (EC 2.7.1.48), encoded by 500639.8.peg.1990. MetaNetX MNXR73814.
- dTTP + Uridine -> dTDP + H+ + UMP in the cytosol. uridine kinase (dTTP:Uridine) (EC 2.7.1.48), encoded by 500639.8.peg.1990. MetaNetX MNXR73845.
- alpha-D-Ribose 5-phosphate + uracil <-> H2O + Pseudouridine 5-phosphate in the cytosol. yUMP synthetase (EC 4.2.1.70), encoded by (500639.8.peg.1256 and 500639.8.peg.1538 and 500639.8.peg.3195 and 500639.8.peg.52 and 500639.8.peg.908 and 500639.8.peg.957) or (500639.8.peg.147 and 500639.8.peg.3767) or (500639.8.peg.1538 and 500639.8.peg.3195 and 500639.8.peg.475 and 500639.8.peg.52 and 500639.8.peg.908 and 500639.8.peg.957). MetaNetX MNXR70083.

Genes: 500639.8.4029_5.peg, 500639.8.488_1.peg, 500639.8.489_4.peg, 500639.8.3373_19.peg, 500639.8.973_19.peg, 500639.8.794_7.peg, 500639.8.peg.794, 500639.8.884_6.peg, 500639.8.1524_14.peg, 500639.8.2668_13.peg, 500639.8.peg.1990, 500639.8.peg.1256, 500639.8.peg.1538, 500639.8.peg.3195, 500639.8.peg.52, 500639.8.peg.908, 500639.8.peg.957, 500639.8.peg.147, 500639.8.peg.3767, 500639.8.peg.475